Photosynthesis > photophosphorylation > photosystem II > PS-II complex > reaction center complex > cytochrome b559 heterodimer
Solanum tuberosum, MapMan bin assignment (PLAZA 5.0)

Identifier: 1.1.1.2.1.5
Parent bin: Photosynthesis > photophosphorylation > photosystem II > PS-II complex > reaction center complex
Child terms with annotated genes: Photosynthesis > photophosphorylation > photosystem II > PS-II complex > reaction center complex > cytochrome b559 heterodimer > component alpha/PsbE (1)

Photosynthesis > photophosphorylation > photosystem II > PS-II complex > reaction center complex > cytochrome b559 heterodimer > component alpha/PsbE (1):
PGSC0003DMG400005310
